Cell division > cell cycle organisation > chromosome segregation > centromere assembly and maintenance > chromosome passenger complex (CPC)
Manihot esculenta, MapMan bin assignment (MapMan store resource 540)

Identifier: 13.2.3.2.1
Parent bin: Cell division > cell cycle organisation > chromosome segregation > centromere assembly and maintenance
Child terms with annotated genes: Cell division > cell cycle organisation > chromosome segregation > centromere assembly and maintenance > chromosome passenger complex (CPC) > kinase component beta-AURORA (1); Cell division > cell cycle organisation > chromosome segregation > centromere assembly and maintenance > chromosome passenger complex (CPC) > component INCENP/WYRD (2); Cell division > cell cycle organisation > chromosome segregation > centromere assembly and maintenance > chromosome passenger complex (CPC) > component BORR (1)

Cell division > cell cycle organisation > chromosome segregation > centromere assembly and maintenance > chromosome passenger complex (CPC) > kinase component beta-AURORA (1):
LOC110614614

Cell division > cell cycle organisation > chromosome segregation > centromere assembly and maintenance > chromosome passenger complex (CPC) > component INCENP/WYRD (2):
LOC110610575 LOC110601181

Cell division > cell cycle organisation > chromosome segregation > centromere assembly and maintenance > chromosome passenger complex (CPC) > component BORR (1):
- LOC110627361 (uncharacterized LOC110627361)
